Organism: Actinopolyspora lacussalsi subsp. righensis. Proteins placed by automatic annotation (unreviewed entries).

Sub-pathway: L-homoserine from L-aspartate
Step 1 of 3: aspartate kinase (EC 2.7.2.4). Genes: SAMN04487904_112122 (A0A1I7BRQ6)
  L-aspartate + ATP = 4-phospho-L-aspartate + ADP [RHEA:23776]
Step 2 of 3: aspartate-semialdehyde dehydrogenase (EC 1.2.1.11). Genes: asd (SAMN04487904_112121, A0A1I7BRR1)
  L-aspartate 4-semialdehyde + phosphate + NADP(+) = 4-phospho-L-aspartate + NADPH + H(+) [RHEA:24284]
Step 3 of 3: homoserine dehydrogenase (EC 1.1.1.3). Genes: SAMN04487904_103338 (A0A1I6YXK9)
  L-homoserine + NAD(+) = L-aspartate 4-semialdehyde + NADH + H(+) [RHEA:15757]
  L-homoserine + NADP(+) = L-aspartate 4-semialdehyde + NADPH + H(+) [RHEA:15761]

Sub-pathway: L-methionine from L-homocysteine (MetE route)
Step 1 of 1: 5-methyltetrahydropteroyltriglutamate--homocysteine S-methyltransferase (EC 2.1.1.14). Genes: metE (SAMN04487904_103378, A0A1I6YYB4)
  5-methyltetrahydropteroyltri-L-glutamate + L-homocysteine = tetrahydropteroyltri-L-glutamate + L-methionine [RHEA:21196]

Sub-pathway: L-methionine from L-homocysteine (MetH route)
Step 1 of 1: methionine synthase (EC 2.1.1.13). Genes: SAMN04487904_1113 (A0A1I7BF64)
  (6S)-5-methyl-5,6,7,8-tetrahydrofolate + L-homocysteine = (6S)-5,6,7,8-tetrahydrofolate + L-methionine [RHEA:11172]

Pathway: L-methionine biosynthesis via de novo pathway (amino-acid biosynthesis) in Actinopolyspora lacussalsi subsp. righensis.
